# Borreliella burgdorferi B143

Carbohydrate-active enzymes of this genome, by CAZy family (locus or protein name [GenBank protein]).
Taxonomy ID: 139
Lineage: cellular organisms; Bacteria; Pseudomonadati; Spirochaetota; Spirochaetia; Spirochaetales; Borreliaceae; Borreliella
Glycoside Hydrolases (GH) in 7 proteins; GlycosylTransferases (GT) in 8 proteins; Carbohydrate Esterases (CE) in 1 proteins; Carbohydrate-Binding Modules (CBM) in 3 proteins

GH3 (2): VSW53_04215 [XWT96618.1]; VSW53_01120 [XWT96046.1]
GH23 (1): VSW53_02400 [XWT96843.1]
GH63 (1): VSW53_02985 [XWT96397.1]
GH77 (1): VSW53_01915 (MalQ) [XWT96197.1]
GH170 (1): VSW53_00075 [XWT95861.1]
GHnc (1): VSW53_03735 [XWT96532.1]
GT2 (2): VSW53_03955 [XWT96572.1]; VSW53_02055 [XWT96223.1]
GT4 (1): VSW53_03355 [XWT96465.1]
GT28 (1): VSW53_04970 (MurG) [XWT96754.1]
GT51 (1): VSW53_04795 [XWT96723.1]
GT119 (2): VSW53_04730 (RodA) [XWT96710.1]; VSW53_02615 (FtsW) [XWT96845.1]
GTnc (1): VSW53_04455 [XWT96662.1]
CE9 (1): VSW53_01840 (NagA) [XWT96182.1]
CBM50 (1): VSW53_04945 [XWT96749.1]
CBM50+CBM50 (1): VSW53_02415 [XWT96286.1]
CBM50+CBM50+CBM50+CBM50+CBM50 (1): VSW53_04245 [XWT96623.1]